Pinene, camphor and geraniol degradation - Micromonospora halotolerans
KEGG pathway mhaw00907
Organism: Micromonospora halotolerans (Prokaryotes > Bacteria > Actinomycetota > Micromonospora)
The steps and any description are KEGG's general ones. This genome's genes are matched to them by orthology.
Class: Metabolism > Metabolism of terpenoids and polyketides

[Reactions]
3-Hydroxy-3-(4-methylpent-3-en-1-yl)glutaryl-CoA => 7-Methyl-3-oxo-6-octenoyl-CoA. 3-Hydroxy-3-(4-methylpent-3-en-1-yl)glutaryl-CoA <=> 7-Methyl-3-oxo-6-octenoyl-CoA + Acetate (R08090, EC 4.1.3.4). Catalysed by hydroxymethylglutaryl-CoA lyase: RMN56_11375.
7-Methyl-3-oxo-6-octenoyl-CoA => 5-Methylhex-4-enoyl-CoA. 7-Methyl-3-oxo-6-octenoyl-CoA + CoA <=> 5-Methylhex-4-enoyl-CoA + Acetyl-CoA (R08091, EC 2.3.1.16). Catalysed by acetyl-CoA acyltransferase: RMN56_30760, RMN56_03245, RMN56_12385.
(2E)-5-Methylhexa-2,4-dienoyl-CoA => 3-Hydroxy-5-methylhex-4-enoyl-CoA. (2E)-5-Methylhexa-2,4-dienoyl-CoA + H2O <=> 3-Hydroxy-5-methylhex-4-enoyl-CoA (R08093, EC 4.2.1.17). Catalysed by enoyl-CoA hydratase: RMN56_05165.
5-Methyl-3-oxo-4-hexenoyl-CoA => 3-Methylcrotonyl-CoA. 5-Methyl-3-oxo-4-hexenoyl-CoA + CoA <=> 3-Methylcrotonyl-CoA + Acetyl-CoA (R08095, EC 2.3.1.16). Catalysed by acetyl-CoA acyltransferase: RMN56_30760, RMN56_03245, RMN56_12385.
cis-2-Methyl-5-isopropylhexa-2,5-dienoyl-CoA => 3-Hydroxy-2,6-dimethyl-5-methylene-heptanoyl-CoA. cis-2-Methyl-5-isopropylhexa-2,5-dienoyl-CoA + H2O <=> 3-Hydroxy-2,6-dimethyl-5-methylene-heptanoyl-CoA (R06411, EC 4.2.1.17). Catalysed by enoyl-CoA hydratase: RMN56_05165.
trans-2-Methyl-5-isopropylhexa-2,5-dienoyl-CoA => 3-Hydroxy-2,6-dimethyl-5-methylene-heptanoyl-CoA. trans-2-Methyl-5-isopropylhexa-2,5-dienoyl-CoA + H2O <=> 3-Hydroxy-2,6-dimethyl-5-methylene-heptanoyl-CoA (R06412, EC 4.2.1.17). Catalysed by enoyl-CoA hydratase: RMN56_05165.
